Gut microbiome atlas model msp_1831: Sulfur metabolism
Organism: unclassified Lachnospiraceae (metagenomic species pangenome msp_1831)
3 reactions.
The model file names no subsystems; reactions are grouped by the subsystem or pathway that their identifiers have in BiGG, VMH, KEGG or MetaCyc, so a group may be only a fragment of its pathway.

1. 3'-Phospho-5'-adenylyl sulfate 3'(2')-phosphohydrolase, EC 3.1.3.7
   H2O + 3-phosphoadenylylsulfate → Phosphate + H+ + APS  (cytosol)

2. Sulfur:oxygen oxidoreductase, EC 1.13.11.18
   H2O + O2 + S → H+ + Sulfite  (cytosol)

3. hydrogen-sulfide:NADP+ oxidoreductase, EC 1.8.1.2, 1.8.2.2
   3 NADPH + 4 H+ + Sulfite → 3 H2O + 3 NADP + H2S  (cytosol)